AGORA2 Streptococcus cristatus ATCC 51100: genome-scale metabolic model of Streptococcus cristatus ATCC 51100 (version 2.01)
AGORA2 reconstructs the metabolism of human-associated microbes: drafts from KBase/ModelSEED refined with the DEMETER pipeline (Heinken et al. 2023, PMID 36658342).

The model has 1054 reactions, 955 metabolites and 585 genes. Metabolites by compartment: cytosol 843, extracellular space 112.

Subsystems (reactions, genes):
- Glycerophospholipid metabolism: 143, 17
- Exchange/demand reaction: 122, 112
- Transport, extracellular: 121, 76
- Fatty acid synthesis: 79, 5
- Cell wall biosynthesis: 60, 23
- Nucleotide interconversion: 52, 27
- Glycolysis/gluconeogenesis: 30, 33
- Folate metabolism: 29, 28
- Valine, leucine, and isoleucine metabolism: 26, 16
- Methionine and cysteine metabolism: 21, 22
- Pyrimidine synthesis: 21, 12
- Peptide metabolism: 18, 2
- Pyruvate metabolism: 17, 18
- Aminosugar metabolism: 17, 18
- Arginine and proline metabolism: 16, 11
- Starch and sucrose metabolism: 15, 9
- Pyrimidine catabolism: 15, 12
- Pentose phosphate pathway: 14, 14
- Glycine, serine, alanine, and threonine metabolism: 13, 13
- Phenylalanine metabolism: 12, 13
- NAD metabolism: 12, 11
- Purine synthesis: 11, 9
- CoA synthesis: 10, 10
- Lysine metabolism: 9, 7
- Tryptophan metabolism: 9, 6
- Galactose metabolism: 9, 10
- Fatty acid oxidation: 8, 4
- Alanine and aspartate metabolism: 8, 7
- Propanoate metabolism: 7, 6
- Fructose and mannose metabolism: 7, 7
- Purine catabolism: 7, 4
- Butanoate metabolism: 6, 10
- Squalene and cholesterol synthesis: 6, 7
- Vitamin B6 metabolism: 5, 4
- Pentose and glucuronate interconversions: 5, 6
- Vitamin B12 metabolism: 5, 0
- Terpenoid backbone biosynthesis: 5, 1
- Vitamin B2 metabolism: 5, 5
- Histidine metabolism: 5, 6
- Thiamine metabolism: 5, 5
- Tyrosine metabolism: 4, 6
- Urea cycle: 4, 3
- Nucleotide salvage pathway: 4, 4
- Glutamate metabolism: 4, 3
- Glutathione metabolism: 4, 4
- Reactions with no subsystem: 4, 10
- Cholesterol metabolism: 4, 2
- Tetrahydrobiopterin metabolism: 3, 2
- Citric acid cycle: 3, 2
- Inositol phosphate metabolism: 3, 1
- Heme synthesis: 2, 2
- Drug metabolism: 2, 2
- Nucleotide sugar metabolism: 2, 2
- Miscellaneous: 2, 2
- Lipopolysaccharide biosynthesis: 2, 2
- Unassigned: 2, 2
- Plant polysaccharide degradation: 2, 3
- ROS detoxification: 2, 3
- Sulfur metabolism: 2, 3
- Benzoate degradation: 1, 1
- Aminobenzoate degradation: 1, 1
- Beta-alanine metabolism: 1, 1
- Ubiquinone and other terpenoid-quinone biosynthesis: 1, 1
- Biotin metabolism: 1, 3
- Ascorbate and aldarate metabolism: 1, 1
- tRNA Charging: 1, 1
- Glyoxylate and dicarboxylate metabolism: 1, 1
- Oxidative phosphorylation: 1, 2
- Vitamin A metabolism: 1, 2
- Lipoate metabolism: 1, 1
- Others: 1, 2
- CoA catabolism: 1, 1
- Bile acid synthesis: 1, 2

Biomass reaction biomass155: 0.0079397 10-Formyltetrahydrofolate + 0.0079397 2-Demethylmenaquinone 8 + 0.0079397 5-Methyltetrahydrofolate + 0.0079397 acyl carrier protein + 0.0018061 Peptidoglycan polymer (n subunits) + 0.0079397 Adenosylcobalamin + 0.0018061 Anteisoheptadecanoyllipoteichoic acid (n=24), linked, unsubstituted + 0.0018061 Anteisoheptadecanoyllipoteichoic acid (n=24), linked, N-acetyl-D-glucosamine + 0.0018061 Anteisoheptadecanoyllipoteichoic acid (n=24), linked, D-alanine substituted + 0.0018061 Anteisoheptadecanoyllipoteichoic acid (n=24), linked, glucose substituted + 0.26756 L-alanine + 0.0079397 S-Adenosyl-L-methionine + 0.1934 L-arginine + 0.14833 L-asparagine + 0.14833 L-aspartate + 41.2914 ATP + 0.0079397 calcium(2+) + 0.0079397 Chloride + 0.0085871 cardiolipin (tetraoctadecanoyl, n-C18:0) + 0.0085871 cardiolipin (14-methyl-hexadecanoyl, anteiso-C17) + 0.0085871 cardiolipin (15-methyl-hexadecanoyl, iso-C17) + 0.0079397 Coenzyme A + 0.0079397 Co2+ + 0.026124 CTP + 0.0079397 Cu2+ + 0.056954 L-cysteine + 0.015563 dATP + 0.011312 dCTP + 0.011312 dGTP + DNA replication + 0.015563 dTTP + 0.0079397 Flavin adenine dinucleotide oxidized + 0.0079397 Fe2+ + 0.0079397 Fe3+ + 0.26101 L-glutamine + 0.26101 L-glutamate + 0.40933 Glycine + 0.0018061 glycerol teichoic acid (n=45), linked, unsubstituted + 0.0018061 glycerol teichoic acid (n=45), linked, D-ala substituted + 0.0018061 glycerol teichoic acid (n=45), linked, glucose substituted + 0.0079397 Reduced glutathione + 0.042403 GTP + 41.257 proton + 0.081948 L-histidine + 0.0018061 Isoheptadecanoyllipoteichoic acid (n=24), linked, unsubstituted + 0.0018061 Isoheptadecanoyllipoteichoic acid (n=24), linked, N-acetyl-D-glucosamine + 0.0018061 Isoheptadecanoyllipoteichoic acid (n=24), linked, D-alanine substituted + 0.0018061 Isoheptadecanoyllipoteichoic acid (n=24), linked, glucose substituted + 0.27043 L-isoleucine + 0.0079397 potassium + 0.34746 L-leucine + 0.3237 L-lysine + 0.1135 L-methionine + 0.0079397 magnesium + 0.0079397 Mn2+ + 0.0079397 Menaquinone 8 + 0.0079397 Nicotinamide adenine dinucleotide + 0.0079397 Nicotinamide adenine dinucleotide phosphate + 0.0085871 phosphatidylethanolamine (dioctadecanoyl, n-C18:0) + 0.0085871 Phosphatidylethanolamine (14-methyl-hexadecanoyl, anteiso-C17) + 0.0085871 Phosphatidylethanolamine (15-methyl-hexadecanoyl, iso-C17) + 0.0085871 Phosphatidylglycerol (dioctadecanoyl, n-C18:0) + 0.0085871 Phosphatidylglycerol (14-methyl-hexadecanoyl, anteiso-C17) + 0.0085871 Phosphatidylglycerol (15-methyl-hexadecanoyl, iso-C17) + 0.17619 L-phenylalanine + 0.0079397 Protoheme + 0.16103 L-proline + Protein biosynthesis + 0.0079397 Putrescine + 0.0079397 Pyridoxal 5-phosphate + 0.0079397 Ubiquinone-8 + 0.0079397 Riboflavin + RNA transcription + 0.21675 L-serine + 0.0079397 Siroheme + 0.0079397 sulfate + 0.0079397 Spermidine + 0.0018061 Stearoyllipoteichoic acid (n=24), linked, unsubstituted + 0.0018061 Stearoyllipoteichoic acid (n=24), linked, N-acetyl-D-glucosamine + 0.0018061 Stearoyllipoteichoic acid (n=24), linked, D-alanine substituted + 0.0018061 Stearoyllipoteichoic acid (n=24), linked, glucose substituted + 0.0018061 minor teichoic acid (acetylgalactosamine glucose phosphate, n=30) + 0.0079397 5,6,7,8-Tetrahydrofolate + 0.0079397 Thiamine diphosphate + 0.18684 L-threonine + 0.054496 L-tryptophan + 0.11104 L-tyrosine + 0.0018061 Undecaprenyl diphosphate + 0.028225 UTP + 0.30772 L-valine + 0.0079397 Zinc => 0.0072242 Peptidoglycan polymer (n-1 subunits) + 41.257 ADP + 0.0079397 apoprotein + Produced biomass + 0.0079397 Cobinamide + 0.0079397 5,6-Dimethylbenzimidazole + 45.354 Water + 41.2491 hydrogenphosphate + 0.1849 Diphosphate